Organism: Pontibacter oryzae. Proteins placed by automatic annotation (unreviewed entries).

Member: beta-ketoacyl-[acyl-carrier-protein] synthase III (EC 2.3.1.180). Genes: fabH (D1627_15040, A0A399RWQ1), fabH (D1627_07365, A0A399SIW6)
  malonyl-[ACP] + acetyl-CoA + H(+) = 3-oxobutanoyl-[ACP] + CO2 + CoA [RHEA:12080]
Member: 3-oxoacyl-[acyl-carrier-protein] reductase (EC 1.1.1.100). Genes: fabG (D1627_16650, A0A399RUP2)
  a (3R)-hydroxyacyl-[ACP] + NADP(+) = a 3-oxoacyl-[ACP] + NADPH + H(+) [RHEA:17397]
Member: beta-ketoacyl-[acyl-carrier-protein] synthase I (EC 2.3.1.41); beta-ketoacyl-[acyl-carrier-protein] synthase II (EC 2.3.1.179). Genes: fabF (D1627_18020, A0A399RNY9)
  a fatty acyl-[ACP] + malonyl-[ACP] + H(+) = a 3-oxoacyl-[ACP] + holo-[ACP] + CO2 [RHEA:22836]
  (9Z)-hexadecenoyl-[ACP] + malonyl-[ACP] + H(+) = 3-oxo-(11Z)-octadecenoyl-[ACP] + holo-[ACP] + CO2 [RHEA:55040]
Other members. Genes: acpP (D1627_18025, A0A399RRT5), accB (D1627_08025, A0A399SFL6)

Pathway: fatty acid biosynthesis (lipid metabolism) in Pontibacter oryzae.
